EMBL GEMs Chryseobacterium vrystaatense LMG 22846: Fatty Acid Degradation
Organism: Chryseobacterium vrystaatense LMG 22846
3 reactions and 6 genes.
The model file names no subsystems; reactions are grouped by the subsystem or pathway that their identifiers have in BiGG, VMH, KEGG or MetaCyc, so a group may be only a fragment of its pathway.

reaction | equation | compartment | EC | gene rule | PMID
ACOAD1: Acyl-CoA dehydrogenase (butanoyl-CoA) | Crotonoyl-CoA + H+ + NADH -> Butanoyl-CoA + NAD+ | cytosol | 1.3.99.2 | WP_034743037.1 or WP_034744547.1 or WP_034750673.1 | -
ACOAD2: Acyl-CoA dehydrogenase (hexanoyl-CoA) | H+ + Trans-Hex-2-enoyl-CoA + NADH -> Hexanoyl-CoA (n-C6:0CoA) + NAD+ | cytosol | 1.3.1.44 | WP_034743037.1 | -
FACOAL140: Fatty acid  CoA ligase  tetradecanoate | ATP + CoA + Tetradecanoate (n-C14:0) -> AMP + Diphosphate + Tetradecanoyl-CoA (n-C14:0CoA) | cytosol | - | WP_034745983.1 or WP_034748278.1 or WP_051890129.1 | -

Genes: WP_034743037.1, WP_034744547.1, WP_034750673.1, WP_034745983.1, WP_034748278.1, WP_051890129.1